Sucrose metabolism in Streptococcus acidominimus

Class: Glycan biosynthesis. Proteins placed by automatic annotation (unreviewed entries).

Other members. Genes: BU200_07600 (A0A1Q8EC78), BU200_04980 (A0A1Q8EDN2)
